# Sulfur relay system - Paenibacillus swuensis
KEGG pathway pswu04122
Organism: Paenibacillus swuensis (Prokaryotes > Bacteria > Bacilli > Paenibacillus)
Genes are placed on KEGG's reference pathway by orthology. The organism may not use every step.
Only part of this genome's gene assignments is listed here.
Class: Genetic Information Processing > Folding, sorting and degradation

[Interactions and regulation (reference wiring, genes placed by orthology)]
- SY83_14095 [iscS]/SY83_14870 [iscS] activates SY83_06155 [TST].
- SY83_14095 [iscS]/SY83_14870 [iscS] activates SY83_14875 [thiI].
- SY83_14875 [thiI] binds SY83_04170 [thiF].
- SY83_08615 [thiS] activates SY83_04170 [thiF].

[Genes]
- SY83_14085: thiouridylase [K00566; EC 2.8.1.13]
- SY83_06155: 3-mercaptopyruvate sulfurtransferase [K01011; EC 2.8.1.1, 2.8.1.2]
- SY83_04170: hypothetical protein [K03148; EC 2.7.7.73]
- SY83_14875: thiamine biosynthesis protein ThiI [K03151; EC 2.8.1.4]
- SY83_08615: sulfur carrier protein [K03154]
- moaC (SY83_13035): molybdenum cofactor biosynthesis protein MoaC [K03637; EC 4.6.1.17]
- SY83_21705: molybdenum cofactor biosynthesis protein MoeA [K03639; EC 4.1.99.22]
- SY83_13040: molybdenum cofactor biosynthesis protein [K03831; EC 2.7.7.75]
- SY83_14095: cysteine desulfurase [K04487; EC 2.8.1.7]
- SY83_14870: cysteine desulfurase [K04487; EC 2.8.1.7]
